A KEGG organism pathway
Organism: Faecalibacterium taiwanense (Prokaryotes > Bacteria > Clostridia > Faecalibacterium)
Genes are placed on KEGG's reference pathway by orthology. The organism may not use every step.
Only part of this genome's gene assignments is listed here.

Genes
* glyA (PXT33_008325): glycine hydroxymethyltransferase [K00600; EC 2.1.2.1]

This pathway is Folate transport and metabolism - Faecalibacterium taiwanense.
KEGG pathway ftk04981
Class: Organismal Systems > Digestive system
